Gut microbiome atlas model msp_1661: Fatty acid biosynthesis
Organism: unclassified Acholeplasmatales (metagenomic species pangenome msp_1661)
15 reactions.
The model file names no subsystems; reactions are grouped by the subsystem or pathway that their identifiers have in BiGG, VMH, KEGG or MetaCyc, so a group may be only a fragment of its pathway.

1. Acetyl-CoA:carbon-dioxide ligase (ADP-forming), EC 6.4.1.2
   ATP + Acetyl-CoA + H2CO3 <=> ADP + Phosphate + H+ + Malonyl-CoA  (cytosol)

2. malonyl-ACP:[acyl-carrier-protein] transferase, EC 2.3.1.0, 2.3.1.39, 2.3.1.85, 2.3.1.86
   Malonyl-CoA + ACP <=> CoA + Malonyl-acyl-carrierprotein-  (cytosol)

3. (3R)-3-Hydroxypalmitoyl-[acyl-carrier-protein]:NADP+ oxidoreductase, EC 1.1.1.100, 2.3.1.85, 2.3.1.86
   NADPH + H+ + 3-oxohexadecanoyl-acp => NADP + R-3-hydroxypalmitoyl-acyl-carrierprotein-  (cytosol)

4. (3R)-3-Hydroxyhexanoyl-[acyl-carrier-protein]:NADP+ oxidoreductase, EC 1.1.1.100, 2.3.1.85, 2.3.1.86
   NADPH + H+ + 3-Oxohexanoyl-[acp] => NADP + D-3-Hydroxyhexanoyl-[acp]  (cytosol)

5. (3R)-3-Hydroxydecanoyl-[acyl-carrier-protein]:NADP+ oxidoreductase, EC 1.1.1.100, 2.3.1.85, 2.3.1.86
   NADPH + H+ + 3-oxodecanoyl-acp => NADP + (R)-3-Hydroxydecanoyl-[acyl-carrier protein]  (cytosol)

6. (3R)-3-Hydroxybutanoyl-[acyl-carrier protein]:NADP+ oxidoreductase, EC 1.1.1.100, 2.3.1.85, 2.3.1.86
   NADP + (R)-3-Hydroxybutanoyl-[acyl-carrier protein] <=> NADPH + H+ + Acetoacetyl-ACP  (cytosol)

7. (3R)-3-Hydroxydodecanoyl-[acyl-carrier-protein]:NADP+ oxidoreductase, EC 1.1.1.100, 2.3.1.85, 2.3.1.86
   NADPH + H+ + 3-oxododecanoyl-acp => NADP + D-3-Hydroxydodecanoyl-[acp]  (cytosol)

8. (3R)-3-Hydroxyoctanoyl-[acyl-carrier-protein]:NADP+ oxidoreductase, EC 1.1.1.100, 2.3.1.85, 2.3.1.86
   NADPH + H+ + 3-oxooctanoyl-acp => NADP + (R)-3-Hydroxyoctanoyl-[acyl-carrier protein]  (cytosol)

9. (3R)-3-Hydroxytetradecanoyl-[acyl-carrier-protein]:NADP+, EC 1.1.1.100, 2.3.1.85, 2.3.1.86
   NADPH + H+ + 3-oxotetradecanoyl-acp => NADP + HMA  (cytosol)

10. Oleoyl-[acyl-carrier-protein] hydrolase, EC 3.1.2.14
   H2O + Octadecenoyl-ACP => H+ + Oleate + ACP  (cytosol)

11. Dodecanoyl-[acyl-carrier-protein] hydrolase, EC 3.1.2.21, 3.1.2.14
   H2O + Dodecanoyl-ACP => H+ + ddca + ACP  (cytosol)

12. 3oxoacyl-acp reductase (c18:0), EC 1.1.1.100
   NADPH + H+ + 3-Oxostearoyl-[acp] => NADP + 3-Hydroxystearoyl-[acp]  (cytosol)

13. fatty-acyl-ACP hydrolase, EC 3.1.2.14, 3.1.2.-
   H2O + Decanoyl-ACP => H+ + Decanoate + ACP  (cytosol)

14. fatty-acyl-ACP hydrolase, EC 3.1.2.14, 3.1.2.-
   H2O + Octanoyl-ACP => H+ + octanoate + ACP  (cytosol)

15. fatty-acyl-ACP hydrolase, EC 3.1.2.14
   H2O + Octadecanoyl-ACP => H+ + ocdca + ACP  (cytosol)